L-kynurenine degradation in Alternaria arborescens

Class: Amino-acid degradation. Proteins placed by automatic annotation (unreviewed entries).

Sub-pathway: L-alanine and anthranilate from L-kynurenine
Step 1 of 1: kynureninase (EC 3.7.1.3). Genes: BNA5 (AA0113_g5463, A0A4Q4S4Z6), BNA5 (AA0113_g3233, A0A4Q4SJM3)
  3-hydroxy-L-kynurenine + H2O = 3-hydroxyanthranilate + L-alanine + H(+) [RHEA:25143]
  L-kynurenine + H2O = anthranilate + L-alanine + H(+) [RHEA:16813]
